One subsystem of Frankia sp. Ccl3 SEED model (ModelSEED/ProjectNotebooks), a genome-scale metabolic model of Frankia sp.: 8 reactions and 22 genes.

1. L-Isoleucine:2-oxoglutarate aminotransferase, EC 2.6.1.42
   2-Oxoglutarate + L-Isoleucine <-> L-Glutamate + 3MOP  (cytosol)
   Genes: peg.3588

2. rxn07434, EC 1.2.4.4
   TPP + H+ + 3MOP -> CO2 + 2-Methyl-1-hydroxybutyl-TPP  (cytosol)
   Genes: peg.2459 and peg.2460

3. rxn07435, EC 1.2.4.4
   Lipoamide + 2-Methyl-1-hydroxybutyl-TPP <-> TPP + S-(2-Methylbutanoyl)-dihydrolipoamide-E  (cytosol)
   Genes: peg.2459 and peg.2460

4. (S)-2-methylbutanoyl-CoA:enzyme N6-(dihydrolipoyl)lysine, EC 2.3.1.168
   Dihydrolipoamide + 2-Methylbutyryl-CoA <-> CoA + S-(2-Methylbutanoyl)-dihydrolipoamide-E  (cytosol)
   Genes: peg.2458 or peg.3097

5. (2S,3S)-3-Hydroxy-2-methylbutanoyl-CoA hydro-liase, EC 4.2.1.17
   2-methyl-3-hydroxy-butyryl-CoA <-> H2O + Tiglyl-CoA  (cytosol)
   Genes: peg.1311 or peg.2427 or peg.2824 or peg.3619

6. (2S,3S)-3-hydroxy-2-methylbutanoyl-CoA:NAD+ oxidoreductase, EC 1.1.1.35
   NAD + 2-methyl-3-hydroxy-butyryl-CoA <-> NADH + H+ + 2-Methylacetoacetyl-CoA  (cytosol)
   Genes: peg.1311 or peg.1531 or peg.4092

7. Propanoyl-CoA:acetyl-CoA C-acyltransferase, EC 2.3.1.16
   Acetyl-CoA + Propionyl-CoA <-> CoA + 2-Methylacetoacetyl-CoA  (cytosol)
   Genes: peg.1312 or peg.2217 or peg.2474 or peg.2959 or peg.3644 or peg.4402

8. (S)-2-methylbutanoyl-CoA:oxygen 2,3-oxidoreductase, EC 1.3.99.2
   O2 + 2 2-Methylbutyryl-CoA -> 2 H2O + 2 Tiglyl-CoA  (cytosol)
   Genes: peg.1530 or peg.2391 or peg.2402 or peg.3004 or peg.929

Genes: peg.3588, peg.2459, peg.2460, peg.2458, peg.3097, peg.1311, peg.2427, peg.2824, peg.3619, peg.1531, peg.4092, peg.1312, peg.2217, peg.2474, peg.2959, peg.3644, peg.4402, peg.1530, peg.2391, peg.2402, peg.3004, peg.929

Subsystem: Isoleucine degradation